Pyridoxamine anabolism

Organism: Solanum lycopersicum
Source: Plant Reactome R-SLY-1119303

Inferred computationally, by protein orthology, from the curated rice pathway; names of forms and residue numbers follow that pathway's proteins.

Parent pathway: Cofactor biosyntheses

Steps:

Step 1. Pyridoxal kinase
Reaction: ATP + PXL -> ADP + PXLP
Compartment: cytosol
Catalysed by: LOC101259693, pyridoxal kinase activity (EC 2.7.1.35)
Where:
  PXL = pyridoxal
  PXLP = pyridoxal 5'-phosphate(2-)

Members (1): LOC101259693